Nitrate reduction (assimilation) in Botryosphaeria dothidea

Class: Nitrogen metabolism. Proteins placed by automatic annotation (unreviewed entries).

Member: nitrite reductase [NAD(P)H] (EC 1.7.1.4); nitrite reductase (NADH) (EC 1.7.1.15). Genes: GTA08_BOTSDO10097 (A0A8H4N4E0)
  NH4(+) + 3 NAD(+) + 2 H2O = nitrite + 3 NADH + 5 H(+) [RHEA:24628]
  NH4(+) + 3 NADP(+) + 2 H2O = nitrite + 3 NADPH + 5 H(+) [RHEA:24632]
